Acrosome Reaction and Sperm:Oocyte Membrane Binding

Organism: Sus scrofa
Source: Reactome R-SSC-1300645; GO: acrosome reaction (GO:0007340)

Inferred computationally, by protein orthology, from the curated human pathway; names of forms and residue numbers follow that pathway's proteins.

Evidence (PubMed): 20364096

Part of: Fertilization

Steps in order:

Step 1. Acrosin Cleavage
Reaction: ACR(20-421) => ACR(43-343) + ACR(20-42)
Takes place in: extracellular region
Enzyme or catalyst: ACR(20-421), protease binding
Evidence (PubMed): 11080640
Follows, from another pathway: Association of ADAM and B4GALT1 With ZP3 (in Interaction With Cumulus Cells And The Zona Pellucida)
Next: step 2

Step 2. Association of Acrosin Heavy and Light Chain
Reaction: ACR(43-343) + ACR(20-42) => Acrosin Heavy:light chain
Takes place in: extracellular region
Where:
  Acrosin Heavy:light chain = complex of ACR(43-343), ACR(20-42)
Evidence (PubMed): 11080640
Next: step 3

Step 3. CD9:Izumo Binding
Reaction: Izumo + CD9 => CD9:Izumo
Takes place in: plasma membrane
Where:
  Izumo = any of IZUMO1, IZUMO2, IZUMO3, IZUMO4
  CD9:Izumo = complex of Izumo, CD9
Evidence (PubMed): 19335925, 15047933, 19658160

Members (6): ACR, CD9, IZUMO1, IZUMO2, IZUMO3, IZUMO4